Pathway: Ubiquinone and other terpenoid-quinone biosynthesis - Seriola lalandi dorsalis (Yellowtail amberjack)
KEGG pathway slal00130
Organism: Seriola lalandi dorsalis (Yellowtail amberjack) (Eukaryotes > Animals > Fishes > other Teleostei)
Derived from the reference map by orthology, which does not show that the pathway is active here.
Class: Metabolism > Metabolism of cofactors and vitamins

Ubiquinone (UQ), also called coenzyme Q, and plastoquinone (PQ) are electron carriers in oxidative phosphorylation and photosynthesis, respectively. The quinoid nucleus of ubiquinone is derived from the shikimate pathway; 4-hydroxybenzoate is directly formed from chorismate in bacteria, while it can be formed from either chorismate or tyrosine in yeast. The following biosynthesis of terpenoid moiety involves reactions of prenylation, decarboxylation, and three hydroxylations alternating with three methylations. The order of these reactions are somewhat different between bacteria and yeast. Phylloquinone (vitamin K1), menaquinone (vitamin K2), and tocopherol (vitamin E) are fat-soluble vitamins. Phylloquinone is a compound present in all photosynthetic plants serving as a cofactor for photosystem I-mediated electron transport. Menaquinone is an obligatory component of the electron-transfer pathway in bacteria.

Ubiquinone biosynthesis, eukaryotes, 4-hydroxybenzoate + polyprenyl-PP => ubiquinone (module M00128, complete in this genome):
1. 4-Hydroxybenzoate + all-trans-Polyprenyl diphosphate => 4-Hydroxy-3-polyprenylbenzoate. all-trans-Polyprenyl diphosphate + 4-Hydroxybenzoate <=> 4-Hydroxy-3-polyprenylbenzoate + Diphosphate (R05000, EC 2.5.1.39). Catalysed by 4-hydroxybenzoate polyprenyltransferase: coq2 (111651683).
2. 4-Hydroxy-3-polyprenylbenzoate => 3,4-Dihydroxy-5-polyprenylbenzoate. 4-Hydroxy-3-polyprenylbenzoate + 2 Reduced [2Fe-2S] ferredoxin + Oxygen + 2 H+ <=> 3,4-Dihydroxy-5-polyprenylbenzoate + 2 Oxidized [2Fe-2S] ferredoxin + H2O (R08770, EC 1.14.15.45). Catalysed by 4-hydroxy-3-polyprenylbenzoate 5-hydroxylase / 2-methoxy-6-polyprenylphenol 4-hydroxylase: coq6 (111663169).
3. 3,4-Dihydroxy-5-polyprenylbenzoate => 3-Methoxy-4-hydroxy-5-polyprenylbenzoate. 3,4-Dihydroxy-5-polyprenylbenzoate + S-Adenosyl-L-methionine <=> 3-Methoxy-4-hydroxy-5-polyprenylbenzoate + S-Adenosyl-L-homocysteine (R08771, EC 2.1.1.114). Catalysed by polyprenyldihydroxybenzoate methyltransferase / 3-demethylubiquinol 3-O-methyltransferase: coq3 (111658045).
4. 3-Methoxy-4-hydroxy-5-polyprenylbenzoate => 2-Polyprenyl-6-methoxyphenol. 3-Methoxy-4-hydroxy-5-polyprenylbenzoate <=> 2-Polyprenyl-6-methoxyphenol + CO2 (R08772, EC 4.1.1.130). Catalysed by 4-hydroxy-3-methoxy-5-polyprenylbenzoate decarboxylase: coq4 (111664874).
5. 2-Polyprenyl-6-methoxyphenol => 2-Methoxy-6-all-trans-polyprenyl-1,4-benzoquinol. 2-Polyprenyl-6-methoxyphenol + 2 Reduced [2Fe-2S] ferredoxin + Oxygen + 2 H+ <=> 2-Methoxy-6-all-trans-polyprenyl-1,4-benzoquinol + 2 Oxidized [2Fe-2S] ferredoxin + H2O (R13426, EC 1.14.15.46). Catalysed by 4-hydroxy-3-polyprenylbenzoate 5-hydroxylase / 2-methoxy-6-polyprenylphenol 4-hydroxylase: coq6.
6. 2-Methoxy-6-all-trans-polyprenyl-1,4-benzoquinol => 5-Methoxy-2-methyl-3-(all-trans-polyprenyl)benzene-1,4-diol. S-Adenosyl-L-methionine + 2-Methoxy-6-all-trans-polyprenyl-1,4-benzoquinol <=> S-Adenosyl-L-homocysteine + 5-Methoxy-2-methyl-3-(all-trans-polyprenyl)benzene-1,4-diol (R09737, EC 2.1.1.201). Catalysed by 2-methoxy-6-polyprenyl-1,4-benzoquinol methylase: coq5 (111663098).
7. 5-Methoxy-2-methyl-3-(all-trans-polyprenyl)benzene-1,4-diol <=> 2-Polyprenyl-3-methyl-6-methoxy-1,4-benzoquinone. Reaction R13456. No gene is listed for this step.
8. 2-Polyprenyl-3-methyl-6-methoxy-1,4-benzoquinone => 2-Polyprenyl-3-methyl-5-hydroxy-6-methoxy-1,4-benzoquinone. 2-Polyprenyl-3-methyl-6-methoxy-1,4-benzoquinone + NADH + Oxygen <=> 2-Polyprenyl-3-methyl-5-hydroxy-6-methoxy-1,4-benzoquinone + NAD+ + H2O (R13408, EC 1.14.13.253). Catalysed by 3-demethoxyubiquinone 3-hydroxylase (NADH): coq7 (111666627).
9. 2-Polyprenyl-3-methyl-5-hydroxy-6-methoxy-1,4-benzoquinone <=> Ubiquinone. 2-Polyprenyl-3-methyl-5-hydroxy-6-methoxy-1,4-benzoquinone + S-Adenosyl-L-methionine <=> Ubiquinone + S-Adenosyl-L-homocysteine (R08781, EC 2.1.1.64). Catalysed by polyprenyldihydroxybenzoate methyltransferase / 3-demethylubiquinol 3-O-methyltransferase: coq3.

Further reactions:
  5-Methoxy-2-methyl-3-(all-trans-polyprenyl)benzene-1,4-diol => 3-Demethylubiquinol. 5-Methoxy-2-methyl-3-(all-trans-polyprenyl)benzene-1,4-diol + Reduced acceptor + Oxygen <=> 3-Demethylubiquinol + Acceptor + H2O (R12067, EC 1.14.99.60). Catalysed by 3-demethoxyubiquinol 3-hydroxylase: coq7.
  Phylloquinol => Vitamin K1 epoxide. Gla protein + Vitamin K1 epoxide + H2O <=> Gla protein precursor + Phylloquinol + CO2 + Oxygen (R05144, EC 4.1.1.90). Catalysed by vitamin K-dependent gamma-carboxylase: ggcx (111668085).
  Vitamin K1 epoxide => Phylloquinone. Phylloquinone + Oxidized dithiothreitol + H2O <=> Vitamin K1 epoxide + Dithiothreitol (R03511, EC 1.17.4.4). Catalysed by vitamin-K-epoxide reductase (warfarin-sensitive): vkorc1 (111658706), vkorc1l1 (111663852).
  Phylloquinone => Phylloquinol. Phylloquinone + NADH + H+ <=> Phylloquinol + NAD+ (R03816, EC 1.6.5.2). Catalysed by NAD(P)H dehydrogenase (quinone): nqo1 (111656617), 111662186.
  Links 2-Polyprenyl-3-methyl-6-methoxy-1,4-benzoquinone and 2-Polyprenyl-3-methyl-5-hydroxy-6-methoxy-1,4-benzoquinone. 2-Polyprenyl-3-methyl-6-methoxy-1,4-benzoquinone + Reduced acceptor + Oxygen <=> 2-Polyprenyl-3-methyl-5-hydroxy-6-methoxy-1,4-benzoquinone + Acceptor + H2O (R08775, EC 1.14.13.-). Catalysed by 3-demethoxyubiquinol 3-hydroxylase: coq7.
  Menaquinol => 2,3-Epoxymenaquinone. 2,3-Epoxymenaquinone + Gla protein + H2O <=> Menaquinol + Gla protein precursor + CO2 + Oxygen (R09991, EC 4.1.1.90). Catalysed by vitamin K-dependent gamma-carboxylase: ggcx.
  2,3-Epoxymenaquinone => Menaquinone. 2,3-Epoxymenaquinone + Dithiothreitol <=> Menaquinone + Oxidized dithiothreitol + H2O (R09992, EC 1.17.4.4). Catalysed by vitamin-K-epoxide reductase (warfarin-sensitive): vkorc1, vkorc1l1.
  Menaquinone => Menaquinol. Menaquinone + H+ + NADH <=> Menaquinol + NAD+ (R02964, EC 1.6.5.2). Catalysed by NAD(P)H dehydrogenase (quinone): nqo1, 111662186.
  L-Tyrosine => 3-(4-Hydroxyphenyl)pyruvate. L-Tyrosine + 2-Oxoglutarate <=> 3-(4-Hydroxyphenyl)pyruvate + L-Glutamate (R00734, EC 2.6.1.5). Catalysed by tyrosine aminotransferase: tat (111647771).
  3-(4-Hydroxyphenyl)pyruvate => Homogentisate. 3-(4-Hydroxyphenyl)pyruvate + Oxygen <=> Homogentisate + CO2 (R02521, EC 1.13.11.27). Catalysed by 4-hydroxyphenylpyruvate dioxygenase: hpdb (111644885), hpda (111663829).
  2-Hexaprenyl-3-methyl-5-hydroxy-6-methoxy-1,4-benzoquinone => Ubiquinone. 2-Hexaprenyl-3-methyl-5-hydroxy-6-methoxy-1,4-benzoquinone + S-Adenosyl-L-methionine <=> Ubiquinone-6 + S-Adenosyl-L-homocysteine (R02175, EC 2.1.1.64). Catalysed by polyprenyldihydroxybenzoate methyltransferase / 3-demethylubiquinol 3-O-methyltransferase: coq3.
  S-Adenosyl-L-methionine + 3-Demethylubiquinone-9 <=> S-Adenosyl-L-homocysteine + Ubiquinone-9 (R07235, EC 2.1.1.64). Catalysed by polyprenyldihydroxybenzoate methyltransferase / 3-demethylubiquinol 3-O-methyltransferase: coq3.
  2-Polyprenyl-6-methoxyphenol + Oxygen <=> 2-Polyprenyl-6-methoxy-1,4-benzoquinone + H2O (R08773, EC 1.14.13.-). Catalysed by 4-hydroxy-3-polyprenylbenzoate 5-hydroxylase / 2-methoxy-6-polyprenylphenol 4-hydroxylase: coq6.
  2-Polyprenyl-6-methoxy-1,4-benzoquinone + S-Adenosyl-L-methionine <=> 2-Polyprenyl-3-methyl-6-methoxy-1,4-benzoquinone + S-Adenosyl-L-homocysteine (R08774). Catalysed by 2-methoxy-6-polyprenyl-1,4-benzoquinol methylase: coq5.

Modules complete in this genome:
  Ubiquinone biosynthesis, eukaryotes, 4-hydroxybenzoate + polyprenyl-PP => ubiquinone (M00128)
